Organism: Schrenkiella parvula
Source: MapMan bin assignment (PLAZA 5.0)

Genes assigned to this bin (1):
- Sp4g09050

MapMan bin: Protein translocation > nucleus > nucleocytoplasmic transport > nuclear pore complex (NPC) > inner ring > scaffold nucleoporin (NUP205)
Identifier: 23.5.1.1.2.1
Parent bin: Protein translocation > nucleus > nucleocytoplasmic transport > nuclear pore complex (NPC) > inner ring
